MapMan bin: Cellular respiration > oxidative phosphorylation > ATP synthase complex > peripheral MF1 subcomplex > subunit delta_
Species: Physcomitrium patens
Database: MapMan bin assignment (PLAZA 5.0)
Identifier: 2.4.6.2.5
Parent bin: Cellular respiration > oxidative phosphorylation > ATP synthase complex > peripheral MF1 subcomplex

Genes assigned to this bin (3):
- Pp3c13_11630
- LOC112277994 (ATP synthase subunit delta', mitochondrial)
- LOC112281915 (ATP synthase subunit delta', mitochondrial)
